Organism: Mammaliicoccus stepanovicii. Proteins placed by automatic annotation (unreviewed entries).

Member: preQ1 synthase (EC 1.7.1.13). Genes: queF (SAMEA4384403_02089, A0A240A0F6)
  7-aminomethyl-7-carbaguanine + 2 NADP(+) = 7-cyano-7-carbaguanine + 2 NADPH + 3 H(+) [RHEA:13409]
Member: tRNA-guanosine(34) preQ1 transglycosylase (EC 2.4.2.29). Genes: tgt (SAMEA4384403_01121, A0A239Z3G7)
  7-aminomethyl-7-carbaguanine + guanosine(34) in tRNA = 7-aminomethyl-7-carbaguanosine(34) in tRNA + guanine [RHEA:24104]
Member: S-adenosylmethionine:tRNA ribosyltransferase-isomerase (EC 2.4.99.17). Genes: queA (SAMEA4384403_01120, A0A239Z1T6)
  7-aminomethyl-7-carbaguanosine(34) in tRNA + S-adenosyl-L-methionine = epoxyqueuosine(34) in tRNA + adenine + L-methionine + 2 H(+) [RHEA:32155]
Member: epoxyqueuosine reductase (EC 1.17.99.6). Genes: queH (SAMEA4384403_00257, A0A239YDW8)
  epoxyqueuosine(34) in tRNA + AH2 = queuosine(34) in tRNA + A + H2O [RHEA:32159]

Pathway: tRNA-queuosine biosynthesis (trna modification) in Mammaliicoccus stepanovicii.
